Organism: Medicago truncatula
Source: MapMan bin assignment (PLAZA 5.0)

Genes assigned to this bin (1):
- Medtr3g071640

MapMan bin: Protein homeostasis > autophagy > phagophore expansion > membrane shuttling > ATG9-transport factor (ATG27)
Identifier: 19.3.3.5.2
Parent bin: Protein homeostasis > autophagy > phagophore expansion > membrane shuttling
